Coenzyme F0 biosynthesis in Hassallia byssoidea VB512170

Class: Cofactor biosynthesis. Proteins placed by automatic annotation (unreviewed entries).

Member: 5-amino-6-(D-ribitylamino)uracil--L-tyrosine 4-hydroxyphenyl transferase (EC 2.5.1.147). Genes: cofH (PI95_023340, A0A846HFJ4)
  5-amino-6-(D-ribitylamino)uracil + L-tyrosine + S-adenosyl-L-methionine = 5-amino-5-(4-hydroxybenzyl)-6-(D-ribitylimino)-5,6-dihydrouracil + 2-iminoacetate + 5'-deoxyadenosine + L-methionine + H(+) [RHEA:55200]
Member: 7,8-didemethyl-8-hydroxy-5-deazariboflavin synthase (EC 4.3.1.32). Genes: cofG (PI95_030060, A0A846HK47)
  5-amino-5-(4-hydroxybenzyl)-6-(D-ribitylimino)-5,6-dihydrouracil + S-adenosyl-L-methionine = 7,8-didemethyl-8-hydroxy-5-deazariboflavin + 5'-deoxyadenosine + L-methionine + NH4(+) + H(+) [RHEA:55204]
